L-proline degradation into L-glutamate in Sinomicrobium oceani

Class: Amino-acid degradation. Proteins placed by automatic annotation (unreviewed entries).

Sub-pathway: L-glutamate from L-proline
Step 2 of 2: L-glutamate gamma-semialdehyde dehydrogenase (EC 1.2.1.88). Genes: SAMN02927921_02400 (A0A1K1QAM0)
  L-glutamate 5-semialdehyde + NAD(+) + H2O = L-glutamate + NADH + 2 H(+) [RHEA:30235]
